L-isoleucine biosynthesis in Ignicoccus hospitalis KIN4/I

Class: Amino-acid biosynthesis. Proteins placed by automatic annotation (unreviewed entries).

Sub-pathway: L-isoleucine from 2-oxobutanoate
Step 1 of 4: acetolactate synthase (EC 2.2.1.6). Genes: Igni_1097 (A8ABH2)
  2 pyruvate + H(+) = (2S)-2-acetolactate + CO2 [RHEA:25249]
Step 2 of 4: ketol-acid reductoisomerase (NADP(+)) (EC 1.1.1.86); ketol-acid reductoisomerase [NAD(P)(+)] (EC 1.1.1.383); ketol-acid reductoisomerase (NAD(+)) (EC 1.1.1.382). Genes: ilvC (Igni_0608, A8AA38)
  (2R)-2,3-dihydroxy-3-methylbutanoate + NADP(+) = (2S)-2-acetolactate + NADPH + H(+) [RHEA:22068]
  (2R,3R)-2,3-dihydroxy-3-methylpentanoate + NADP(+) = (S)-2-ethyl-2-hydroxy-3-oxobutanoate + NADPH + H(+) [RHEA:13493]
  (2R)-2,3-dihydroxy-3-methylbutanoate + NAD(+) = (2S)-2-acetolactate + NADH + H(+) [RHEA:30627]

Not placed at a step:
Other members. Genes: Igni_0645 (A8AA75)
